Glycolysis in Photobacterium aphoticum

Class: Carbohydrate degradation. Proteins placed by automatic annotation (unreviewed entries).

Sub-pathway: D-glyceraldehyde 3-phosphate and glycerone phosphate from D-glucose
Step 2 of 4: glucose-6-phosphate isomerase (EC 5.3.1.9). Genes: pgi (ABT58_15965, A0A0J1GJ58)
  alpha-D-glucose 6-phosphate = beta-D-fructose 6-phosphate [RHEA:11816]
Step 3 of 4: 6-phosphofructokinase (EC 2.7.1.11). Genes: pfkA (ABT58_16355, A0A0J1GIW0)
  beta-D-fructose 6-phosphate + ATP = beta-D-fructose 1,6-bisphosphate + ADP + H(+) [RHEA:16109]
Step 4 of 4: fructose-bisphosphate aldolase (EC 4.1.2.13). Genes: ABT58_19975 (A0A090R253)
  beta-D-fructose 1,6-bisphosphate = D-glyceraldehyde 3-phosphate + dihydroxyacetone phosphate [RHEA:14729]

Sub-pathway: D-glyceraldehyde 3-phosphate from glycerone phosphate
Step 1 of 1: triose-phosphate isomerase (EC 5.3.1.1). Genes: tpiA (ABT58_16350, A0A0J1JDE7)
  D-glyceraldehyde 3-phosphate = dihydroxyacetone phosphate [RHEA:18585]

Sub-pathway: pyruvate from D-glyceraldehyde 3-phosphate
Step 2 of 5: phosphoglycerate kinase (EC 2.7.2.3). Genes: pgk (ABT58_19980, A0A090R100)
  (2R)-3-phosphoglycerate + ATP = (2R)-3-phospho-glyceroyl phosphate + ADP [RHEA:14801]
Step 3 of 5: phosphoglycerate mutase (2,3-diphosphoglycerate-dependent) (EC 5.4.2.11); phosphoglycerate mutase (2,3-diphosphoglycerate-independent) (EC 5.4.2.12). Genes: gpmI (ABT58_16405, A0A0J1JDG0)
  (2R)-2-phosphoglycerate = (2R)-3-phosphoglycerate [RHEA:15901]
Step 4 of 5: phosphopyruvate hydratase (EC 4.2.1.11). Genes: eno (ABT58_19790, A0A090RL73)
  (2R)-2-phosphoglycerate = phosphoenolpyruvate + H2O [RHEA:10164]
Step 5 of 5: pyruvate kinase (EC 2.7.1.40). Genes: ABT58_22865 (A0A0J1GFC0), ABT58_09875 (A0A0J1GNT0)
  pyruvate + ATP = phosphoenolpyruvate + ADP + H(+) [RHEA:18157]
